Glycolysis / Gluconeogenesis - Allorhizobium ampelinum
KEGG pathway avi00010
Organism: Allorhizobium ampelinum (Prokaryotes > Bacteria > Alphaproteobacteria > Allorhizobium)
Genes are placed on KEGG's reference pathway by orthology. The organism may not use every step.
Class: Metabolism > Carbohydrate metabolism

## Glycolysis, core module involving three-carbon compounds (module M00002, complete in this genome)
1) Glycerone phosphate <=> D-Glyceraldehyde 3-phosphate. D-Glyceraldehyde 3-phosphate <=> Glycerone phosphate (R01015, EC 5.3.1.1). Catalysed by triosephosphate isomerase (TIM): tpiA (Avi_2230).
2) D-Glyceraldehyde 3-phosphate <=> 3-Phospho-D-glyceroyl phosphate. D-Glyceraldehyde 3-phosphate + Orthophosphate + NAD+ <=> 3-Phospho-D-glyceroyl phosphate + NADH + H+ (R01061, EC 1.2.1.12). Catalysed by glyceraldehyde 3-phosphate dehydrogenase (phosphorylating): gapA (Avi_3637).
3) 3-Phospho-D-glyceroyl phosphate <=> 3-Phospho-D-glycerate. ATP + 3-Phospho-D-glycerate <=> ADP + 3-Phospho-D-glyceroyl phosphate (R01512, EC 2.7.2.3). Catalysed by phosphoglycerate kinase: pgk (Avi_3651).
4) 3-Phospho-D-glycerate <=> 2-Phospho-D-glycerate. 2-Phospho-D-glycerate <=> 3-Phospho-D-glycerate (R01518, EC 5.4.2.11). Catalysed by 2,3-bisphosphoglycerate-dependent phosphoglycerate mutase: Avi_0235.
5) 2-Phospho-D-glycerate <=> Phosphoenolpyruvate. 2-Phospho-D-glycerate <=> Phosphoenolpyruvate + H2O (R00658, EC 4.2.1.11). Catalysed by enolase 1/2/3: eno (Avi_2109).
6) Phosphoenolpyruvate => Pyruvate. ATP + Pyruvate <=> ADP + Phosphoenolpyruvate (R00200, EC 2.7.1.40). Catalysed by pyruvate kinase: pykA (Avi_3690), Avi_5923, pykA (Avi_9118), pykA (Avi_1206).

## Pyruvate oxidation, pyruvate => acetyl-CoA (module M00307, complete in this genome)
1) Pyruvate + Thiamin diphosphate => 2-(alpha-Hydroxyethyl)thiamine diphosphate. Pyruvate + Thiamin diphosphate <=> 2-(alpha-Hydroxyethyl)thiamine diphosphate + CO2 (R00014, EC 1.2.4.1). Catalysed by pyruvate dehydrogenase E1 component subunit alpha: pdhA (Avi_2112); pyruvate dehydrogenase E1 component subunit beta: pdhB (Avi_2114).
2) 2-(alpha-Hydroxyethyl)thiamine diphosphate + Enzyme N6-(lipoyl)lysine <=> [Dihydrolipoyllysine-residue acetyltransferase] S-acetyldihydrolipoyllysine + Thiamin diphosphate (R03270, EC 1.2.4.1). Catalysed by pyruvate dehydrogenase E1 component subunit alpha: pdhA; pyruvate dehydrogenase E1 component subunit beta: pdhB.
3) [Dihydrolipoyllysine-residue acetyltransferase] S-acetyldihydrolipoyllysine <=> Acetyl-CoA + Enzyme N6-(dihydrolipoyl)lysine. Acetyl-CoA + Enzyme N6-(dihydrolipoyl)lysine <=> CoA + [Dihydrolipoyllysine-residue acetyltransferase] S-acetyldihydrolipoyllysine (R02569, EC 2.3.1.12). Catalysed by pyruvate dehydrogenase E2 component (dihydrolipoyllysine-residue acetyltransferase): Avi_2115.
Alternative to steps 1-3: Pyruvate => Acetyl-CoA. Pyruvate + CoA + NAD+ <=> Acetyl-CoA + CO2 + NADH + H+ (R00209, EC 1.2.1.104). Catalysed by pyruvate dehydrogenase E1 component subunit alpha: pdhA; pyruvate dehydrogenase E1 component subunit beta: pdhB; dihydrolipoyl dehydrogenase: lpdA (Avi_2120), lpdA (Avi_4116); pyruvate dehydrogenase E2 component (dihydrolipoyllysine-residue acetyltransferase): Avi_2115.
4) Enzyme N6-(dihydrolipoyl)lysine <=> Enzyme N6-(lipoyl)lysine. Enzyme N6-(dihydrolipoyl)lysine + NAD+ <=> Enzyme N6-(lipoyl)lysine + NADH + H+ (R07618, EC 1.8.1.4). Catalysed by dihydrolipoyl dehydrogenase: lpdA.

## Glycolysis (Embden-Meyerhof pathway), glucose => pyruvate (module M00001, partly present)
1) alpha-D-Glucose => alpha-D-Glucose 6-phosphate. ATP + alpha-D-Glucose <=> ADP + alpha-D-Glucose 6-phosphate (R01786, EC 2.7.1.2). Catalysed by glucokinase: glk (Avi_0239). Alternatively: Polyphosphate + alpha-D-Glucose <=> Polyphosphate + alpha-D-Glucose 6-phosphate (R02189, EC 2.7.1.63). Catalysed by polyphosphate glucokinase: Avi_7569.
2) alpha-D-Glucose 6-phosphate <=> D-Fructose 6-phosphate (R13199, EC 5.3.1.9). Catalysed by glucose-6-phosphate isomerase: pgi (Avi_0534).
3) D-Fructose 6-phosphate => D-Fructose 1,6-bisphosphate. Reaction R00756 or R05805. No gene is listed for this step.
4) D-Fructose 1,6-bisphosphate <=> Glycerone phosphate + D-Glyceraldehyde 3-phosphate (R01068, EC 4.1.2.13). Catalysed by fructose-bisphosphate aldolase, class I: Avi_3652.
5) Glycerone phosphate <=> D-Glyceraldehyde 3-phosphate. Reaction R01015 (tpiA), as in step 1 of module M00002.
6) D-Glyceraldehyde 3-phosphate <=> 3-Phospho-D-glyceroyl phosphate. Reaction R01061 (gapA), as in step 2 of module M00002.
7) 3-Phospho-D-glyceroyl phosphate <=> 3-Phospho-D-glycerate. Reaction R01512 (pgk), as in step 3 of module M00002.
8) 3-Phospho-D-glycerate <=> 2-Phospho-D-glycerate. Reaction R01518 (Avi_0235), as in step 4 of module M00002.
9) 2-Phospho-D-glycerate <=> Phosphoenolpyruvate. Reaction R00658 (eno), as in step 5 of module M00002.
10) Phosphoenolpyruvate => Pyruvate. Reaction R00200 (pykA, Avi_5923), as in step 6 of module M00002.

## Further reactions
Oxaloacetate => Phosphoenolpyruvate. ATP + Oxaloacetate <=> ADP + Phosphoenolpyruvate + CO2 (R00341, EC 4.1.1.49). Catalysed by phosphoenolpyruvate carboxykinase (ATP): pckA (Avi_0042).
alpha-D-Glucose <=> beta-D-Glucose (R01602, EC 5.1.3.3). Catalysed by aldose 1-epimerase: galM (Avi_4249).
beta-D-Glucose => beta-D-Glucose 6-phosphate. ATP + beta-D-Glucose <=> ADP + beta-D-Glucose 6-phosphate (R01600, EC 2.7.1.2). Catalysed by glucokinase: glk.
beta-D-Glucose => beta-D-Glucose 6-phosphate. Polyphosphate + beta-D-Glucose <=> Polyphosphate + beta-D-Glucose 6-phosphate (R02187, EC 2.7.1.63). Catalysed by polyphosphate glucokinase: Avi_7569.
alpha-D-Glucose 6-phosphate <=> beta-D-Glucose 6-phosphate (R02739, EC 5.3.1.9). Catalysed by glucose-6-phosphate isomerase: pgi.
alpha-D-Glucose 6-phosphate <=> beta-D-Fructose 6-phosphate (R02740, EC 5.3.1.9). Catalysed by glucose-6-phosphate isomerase: pgi.
D-Fructose 6-phosphate <=> D-Fructose 1,6-bisphosphate. Diphosphate + D-Fructose 6-phosphate <=> Orthophosphate + D-Fructose 1,6-bisphosphate (R00764, EC 2.7.1.90). Catalysed by diphosphate-dependent phosphofructokinase: pfp (Avi_2909).
Pyruvate <=> Phosphoenolpyruvate. ATP + Pyruvate + Orthophosphate <=> AMP + Phosphoenolpyruvate + Diphosphate (R00206, EC 2.7.9.1). Catalysed by pyruvate, orthophosphate dikinase: ppdK (Avi_1102).
Acetate => Acetyl-CoA. ATP + Acetate + CoA <=> AMP + Diphosphate + Acetyl-CoA (R00235, EC 6.2.1.1). Catalysed by acetyl-CoA synthetase: Avi_3985, acs (Avi_4377).
Acetaldehyde <=> Acetate. Acetaldehyde + NAD+ + H2O <=> Acetate + NADH + H+ (R00710, EC 1.2.1.3). Catalysed by aldehyde dehydrogenase (NAD+): Avi_8188, Avi_3559, vdh (Avi_5334), Avi_5673, vdh (Avi_5953).
Acetaldehyde <=> Acetate. Acetaldehyde + NADP+ + H2O <=> Acetate + NADPH + H+ (R00711, EC 1.2.1.-). Catalysed by aldehyde dehydrogenase: aldA (Avi_3181).
(S)-Lactate <=> Pyruvate. (S)-Lactate + NAD+ <=> Pyruvate + NADH + H+ (R00703, EC 1.1.1.27). Catalysed by L-lactate dehydrogenase: mdh (Avi_4103).
Ethanol <=> Acetaldehyde. Ethanol + NADP+ <=> Acetaldehyde + NADPH + H+ (R00746, EC 1.1.1.2). Catalysed by alcohol dehydrogenase (NADP+): adh (Avi_3348).
Ethanol <=> Acetaldehyde. Ethanol + NAD+ <=> Acetaldehyde + NADH + H+ (R00754, EC 1.1.1.1). Catalysed by alcohol dehydrogenase: Avi_2036; S-(hydroxymethyl)glutathione dehydrogenase / alcohol dehydrogenase: adhC (Avi_2506); alcohol dehydrogenase, propanol-preferring: adhP (Avi_5768), adhP (Avi_8187), adhP (Avi_9223).
D-Glucose 1-phosphate <=> alpha-D-Glucose 6-phosphate (R00959, EC 5.4.2.2). Catalysed by phosphoglucomutase: pgm (Avi_3763).

## Modules complete in this genome
Glycolysis, core module involving three-carbon compounds (M00002)
Pyruvate oxidation, pyruvate => acetyl-CoA (M00307)
